Na+-translocating Fd:NADH oxidoreductase in Candidatus Desulfobacillus denitrificans

Genome GCA_017347485.1 (Betaproteobacteria); 6 of 6 orthologous groups present.

- RnfA, Na+-translocating ferredoxin:NAD+ oxidoreductase RNF, RnfA subunit (COG4657; EC 7.2.1.2): DSYM_13160 (BBO20617.1, 194 aa), DSYM_15180 (BBO20819.1, 193 aa)
- RnfB, Na+-translocating ferredoxin:NAD+ oxidoreductase RNF, RnfB subunit (COG2878; EC 7.2.1.2): DSYM_13150 (BBO20616.1, 185 aa), DSYM_15120 (BBO20813.1, 290 aa)
- RnfC, Na+-translocating ferredoxin:NAD+ oxidoreductase  RNF, RnfC subunit (COG4656; EC 7.2.1.2): DSYM_13140 (BBO20615.1, 566 aa), DSYM_15140 (BBO20815.1, 451 aa)
- RnfD, Na+-translocating ferredoxin:NAD+ oxidoreductase  RNF, RnfD subunit (COG4658; EC 7.2.1.2): DSYM_13130 (BBO20614.1, 341 aa), DSYM_15150 (BBO20816.1, 380 aa)
- RnfE, Na+-translocating ferredoxin:NAD+ oxidoreductase  RNF, RnfE subunit (COG4660; EC 7.2.1.2): DSYM_13110 (BBO20612.1, 221 aa), DSYM_15170 (BBO20818.1, 215 aa)
- RnfG, Na+-translocating ferredoxin:NAD+ oxidoreductase RNF, RnfG subunit (COG4659; EC 7.2.1.2): DSYM_13120 (BBO20613.1, 233 aa), DSYM_15160 (BBO20817.1, 228 aa)
